FAD biosynthesis in Frigoriglobus tundricola

Class: Cofactor biosynthesis. Proteins placed by automatic annotation (unreviewed entries).

Sub-pathway: FAD from FMN
Step 1 of 1: FAD synthase (EC 2.7.7.2); riboflavin kinase (EC 2.7.1.26). Genes: FTUN_5420 (A0A6M5YWF9)
  FMN + ATP + H(+) = FAD + diphosphate [RHEA:17237]
  riboflavin + ATP = FMN + ADP + H(+) [RHEA:14357]
